One subsystem of AGORA2 Staphylococcus aureus subsp aureus MSHR1132, a genome-scale metabolic model of Staphylococcus aureus subsp aureus MSHR1132, version 2.01: 171 reactions and 108 genes.

- ATP + H2O -> ADP + H+ + phosphate in the cytosol. Demand for ATP, Cytosolic, no gene assigned. MetaNetX MNXR892.
- -> DNA replication in the cytosol. DNA replication, encoded by SAMSHR1132_RS08110 and SAMSHR1132_RS07000 and dnaA [SAMSHR1132_RS00005] and parE [SAMSHR1132_RS06285] and parC [SAMSHR1132_RS06290] and dnaN [SAMSHR1132_RS00010] and holA [SAMSHR1132_RS07465] and unknown gene and scpB [SAMSHR1132_RS06995] and priA [SAMSHR1132_RS05515] and SAMSHR1132_RS06885 and ligA [SAMSHR1132_RS09315] and pcrA [SAMSHR1132_RS09320] and dnaX [SAMSHR1132_RS02185] and dnaI [SAMSHR1132_RS07910] and smc [SAMSHR1132_RS05635] and topA [SAMSHR1132_RS05725] and (SAMSHR1132_RS10225 or ssb [SAMSHR1132_RS01745]) and unknown gene and gyrA [SAMSHR1132_RS00030] and dnaG [SAMSHR1132_RS07345] and SAMSHR1132_RS02235 and gyrB [SAMSHR1132_RS00025].
- -> Protein biosynthesis in the cytosol. Protein biosynthesis, encoded by rpsE [SAMSHR1132_RS10970] and trpS [SAMSHR1132_RS04425] and rpsT [SAMSHR1132_RS07460] and metG [SAMSHR1132_RS02270] and leuS [SAMSHR1132_RS08395] and alaS [SAMSHR1132_RS07610] and rpsD [SAMSHR1132_RS08190] and argS [SAMSHR1132_RS02925] and pheS [SAMSHR1132_RS05150] and rplO [SAMSHR1132_RS10960] and rpsB [SAMSHR1132_RS05755] and gltX [SAMSHR1132_RS02525] and lysS [SAMSHR1132_RS02410] and rpmI [SAMSHR1132_RS07885] and tyrS [SAMSHR1132_RS08240] and (rpmG [SAMSHR1132_RS13705] or rpmG [SAMSHR1132_RS06185] or rpmG [SAMSHR1132_RS07290]) and rpsU [SAMSHR1132_RS07410] and SAMSHR1132_RS07805 and rplT [SAMSHR1132_RS07880] and cysS [SAMSHR1132_RS02535] and asnS [SAMSHR1132_RS06790] and rplE [SAMSHR1132_RS10995] and unknown gene and rplA [SAMSHR1132_RS02575] and rpmJ [SAMSHR1132_RS10940] and rpsC [SAMSHR1132_RS11025] and rplD [SAMSHR1132_RS11050] and rpsJ [SAMSHR1132_RS11060] and rpsM [SAMSHR1132_RS10935] and rpsG [SAMSHR1132_RS02615] and rpsH [SAMSHR1132_RS10985] and gatC [SAMSHR1132_RS09300] and gatA [SAMSHR1132_RS09295] and fmt [SAMSHR1132_RS05535] and rpsL [SAMSHR1132_RS02610] and rpsF [SAMSHR1132_RS01740] and rpsP [SAMSHR1132_RS05665] and rpsQ [SAMSHR1132_RS11010] and rplL [SAMSHR1132_RS02585] and pheT [SAMSHR1132_RS05155] and aspS [SAMSHR1132_RS07670] and rplQ [SAMSHR1132_RS10920] and rplC [SAMSHR1132_RS11055] and rplV [SAMSHR1132_RS11030] and rpmD [SAMSHR1132_RS10965] and unknown genes and rplU [SAMSHR1132_RS07755] and rpmC [SAMSHR1132_RS11015] and hisS [SAMSHR1132_RS07675] and rplI [SAMSHR1132_RS00075] and rpmB [SAMSHR1132_RS05575] and rplX [SAMSHR1132_RS11000] and rplJ [SAMSHR1132_RS02580] and rpsK [SAMSHR1132_RS10930] and rplM [SAMSHR1132_RS10895] and gatB [SAMSHR1132_RS09290] and rpmH [SAMSHR1132_RS13450] and rpsR [SAMSHR1132_RS01750] and tilS [SAMSHR1132_RS02370] and rplW [SAMSHR1132_RS11045] and rplN [SAMSHR1132_RS11005] and (SAMSHR1132_RS10990 or rpsN [SAMSHR1132_RS06190]) and thrS [SAMSHR1132_RS07900] and rplR [SAMSHR1132_RS10975] and rplP [SAMSHR1132_RS11020] and rpmA [SAMSHR1132_RS07745] and serS [SAMSHR1132_RS00045] and rplF [SAMSHR1132_RS10980] and rpsO [SAMSHR1132_RS05845] and ileS [SAMSHR1132_RS05425] and rpmF [SAMSHR1132_RS05100] and rplB [SAMSHR1132_RS11040] and rpsI [SAMSHR1132_RS10890] and rplS [SAMSHR1132_RS05680] and rpsS [SAMSHR1132_RS11035] and SAMSHR1132_RS10340.
- -> RNA transcription in the cytosol. RNA transcription, encoded by rpoB [SAMSHR1132_RS02595] and rnpA [SAMSHR1132_RS13445] and rpoC [SAMSHR1132_RS02600] and walK [SAMSHR1132_RS00105] and SAMSHR1132_RS10925 and nusA [SAMSHR1132_RS05810] and unknown gene and rpoD [SAMSHR1132_RS07340] and yycF [SAMSHR1132_RS00100] and unknown gene and rnc [SAMSHR1132_RS05630] and SAMSHR1132_RS06805 and trmD [SAMSHR1132_RS05675].
Boundary reactions, cytosol, leaves the system: 4-Hydroxy-benzyl alcohol; 5-deoxyribose; S-Adenosyl-4-methylthio-2-oxobutanoate; Hydroquinone; Sodium; Biotin; 5-Deoxyadenosine.
Boundary reactions, cytosol, both ways: 4,5-dihydroxy-2,3-pentanedione; Produced biomass; Peptidoglycan polymer (n-1 subunits); Sulfur.
Boundary reactions, extracellular space, both ways: 1,2-Diacyl-sn-glycerol (dioctadecanoyl, n-C18:0); 4-Amino-5-hydroxymethyl-2-methylpyrimidine; 5-Aminosalicylic Acid (Mesalamine); 7-Aminoclonazepam; Acetate; N-Acetyl-5-Aminosalicylic Acid; Acetaldehyde; N-acetyl-D-glucosamine; N-Acetylisoniazid; Adenosine; Adenosylcobalamin; 2-Oxoglutarate; D-alanine; L-alanine; L-alanyl-L-aspartate; L-alanyl-L-glutamine; L-alanyl-L-glutamate; L-alanylglycine; L-alanyl-L-histidine; L-alanyl-L-leucine; L-alanyl-L-threonine; 7-Amino Nitrozepam; L-arabinose; Arbutin; L-arginine; Arsenobetaine; L-asparagine; arsenite; arsenate; L-aspartate; Biotin; benzoate; Benzamide; calcium(2+); Cadmium; L-cysteinylglycine; Chloramphenicol; Choline; Choline sulfate; Citrate; Chloride; Carbon dioxide; Co2+; L-Carnitine; crotonobetaine; Cu2+; Cytidine; Clonazepam; 2-deoxyadenosine; Deoxycytidine; Gemcitabine; 2,2-Difluorodeoxyuridine; Deoxyguanosine; Diacetyl; Deoxyinosine; 2-deoxy-D-ribose; Deoxyuridine; Ethanol; Fe2+; Fe3+; Ferrichrome; Folate; Formate; D-Fructose; L-Fucose 1-phosphate; D-Glucose 6-phosphate; D-Galactose; galactitol; D-Glucosamine; gamma-butyrobetaine; D-glucose; D-gluconate; L-glutamine; L-glutamate; Glycine; Glycyl-L-asparagine; Glycyl-L-aspartate; glycine betaine; Glycerol; Glycerol 3-phosphate; Gly-Cys; Glycyl-L-glutamine; Glycyl-L-glutamate; Glycylleucine; Glycyl-L-methionine; Glycylphenylalanine; Glycylproline; Glycyl-L-tyrosine; proton; Water; Hg2+; L-histidine; L-isoleucine; Inosine; Isoniazid; potassium; D-lactate; L-lactate; Lactose; L-leucine; L-lysine; L-malate; Maltose; Maltohexaose; maltotriose; D-Mannose; D-Mannose 6-phosphate; D-Methionine; L-methionine; L-methionyl-L-alanine; L-methionine-R-sulfoxide; L-Methionine Sulfoxide; magnesium; Mn2+; D-Mannitol; Menaquinone 8; Sodium; Nitrosochloramphenicol; Ammonium; nickel; NMN; Nitrite; Nitrate; Nitrazepam, Benzalin, Neozepam; O2; Ornithine; Lead; Protoheme; hydrogenphosphate; Pimelate; (R)-Pantothenate; Diphosphate; L-proline; Putrescine; R406; R788 (Fostamatinib); D-ribose; Riboflavin; Salicin; D-glucitol; D-serine; L-serine; Siroheme; sulfate; Spermidine; Succinate; Sucrose; Thiamin; Thymidine; Trehalose.
Boundary reactions, extracellular space, both ways: uracil; Urea; Uridine; L-valine; Xanthine; Zinc.

Subsystem: Exchange/demand reaction